MapMan bin: Cell cycle organisation > mitosis and meiosis > chromosome segregation > kinetochore proteins > NDC80 outer kinetochore complex > component SPC25
Species: Petunia axillaris
Database: MapMan bin assignment (PLAZA 5.0)
Identifier: 13.3.2.3.2.3
Parent bin: Cell cycle organisation > mitosis and meiosis > chromosome segregation > kinetochore proteins > NDC80 outer kinetochore complex

Genes assigned to this bin (1):
- Peaxi162Scf00089g01634
